One subsystem of AGORA2 Phascolarctobacterium succinatutens YIT 12067, a genome-scale metabolic model of Phascolarctobacterium succinatutens YIT 12067, version 2.01: 10 reactions and 17 genes.
Reactions are grouped by the subsystem they have in other AGORA2 strains.

reaction | equation | compartment | EC | gene rule | PMID
4-amino-5-hydroxymethyl-2-methylpyrimidine synthetase | 5-amino-1-(5-phospho-D-ribosyl)imidazole + H2O => 4-Amino-5-hydroxymethyl-2-methylpyrimidine + glycolaldehyde + 0.5 O2 + phosphate | cytoplasm | - | 626939.3.peg.1118 | -
hydroxymethylpyrimidine kinase (ATP) | 4-Amino-5-hydroxymethyl-2-methylpyrimidine + ATP => 4-Amino-2-methyl-5-phosphomethylpyrimidine + ADP + H+ | cytoplasm | 2.7.1.49 | 626939.3.peg.175 or 626939.3.peg.407 | -
phosphomethylpyrimidine kinase | 4-Amino-2-methyl-5-phosphomethylpyrimidine + ATP => 2-Methyl-4-amino-5-hydroxymethylpyrimidine diphosphate + ADP | cytoplasm | 2.7.4.7 | 626939.3.175_18.peg or 626939.3.407_18.peg | -
thiamine-phosphate diphosphorylase | 2-Methyl-4-amino-5-hydroxymethylpyrimidine diphosphate + 4-Methyl-5-(2-phosphoethyl)-thiazole + H+ => Diphosphate + Thiamin monophosphate | cytoplasm | 2.5.1.3 | 626939.3.peg.177 | -
Thiamine-phosphate diphosphorylase | 2-Methyl-4-amino-5-hydroxymethylpyrimidine diphosphate + 4-Methyl-5-[2-(phosphonooxy)ethyl]-1,3-thiazole-2-carboxylate + 2 H+ <=> CO2 + Diphosphate + Thiamin monophosphate | cytoplasm | - | 626939.3.177_5.peg | -
4-amino-2-methyl-5-phosphomethylpyrimidine synthetase | 5-amino-1-(5-phospho-D-ribosyl)imidazole + H2O + NAD+ => 4-Amino-2-methyl-5-phosphomethylpyrimidine + 2 Formate + 3 H+ + NADH | cytoplasm | - | 626939.3.peg.1118 | -
4-amino-2-methyl-5-phosphomethylpyrimidine synthetase | 5-amino-1-(5-phospho-D-ribosyl)imidazole + S-Adenosyl-L-methionine => 4-Amino-2-methyl-5-phosphomethylpyrimidine + carbon monoxide + 5-Deoxyadenosine + Formate + 2 H+ + L-methionine | cytoplasm | - | 626939.3.1118_16.peg | -
Thiazole synthase | 1-deoxy-D-xylulose 5-phosphate + Iminoglycine + Thiocarboxy-[ThiS protein] <=> 2-[(2R,5Z)-2-Carboxy-4-methylthiazol-5(2H)-ylidene]ethyl phosphate + 2 H2O + H+ + [ThiS protein] | cytoplasm | - | 626939.3.36.peg | -
hydroxyethylthiazole kinase | 4-Methyl-5-(2-hydroxyethyl)-thiazole + ATP => 4-Methyl-5-(2-phosphoethyl)-thiazole + ADP + H+ | cytoplasm | 2.7.1.50 | 626939.3.peg.176 | -
thiazole phosphate synthesis | ATP + L-cysteine + 1-deoxy-D-xylulose 5-phosphate + L-tyrosine => 4-Hydroxy-benzyl alcohol + 4-Methyl-5-(2-phosphoethyl)-thiazole + L-alanine + AMP + CO2 + H2O + H+ + Diphosphate | cytoplasm | - | 626939.3.peg.1313 and 626939.3.peg.1500 and 626939.3.peg.34 and 626939.3.peg.35 and 626939.3.peg.36 and 626939.3.peg.37 and 626939.3.peg.440 | -

Subsystem: Thiamine metabolism